# Vitamin B6 metabolism - Hyphomicrobium denitrificans ATCC 51888
KEGG pathway hdn00750
Organism: Hyphomicrobium denitrificans ATCC 51888 (Prokaryotes > Bacteria > Alphaproteobacteria > Hyphomicrobium)
Projected from a reference pathway through KEGG orthologs, so not all of it need apply to this organism.
Class: Metabolism > Metabolism of cofactors and vitamins

Pyridoxal phosphate biosynthesis, erythrose-4P => pyridoxal-P (module M00124, partly present):
Step 1: D-Erythrose 4-phosphate <=> 4-Phospho-D-erythronate. Reaction R01825. No gene is listed for this step.
Step 2: 4-Phospho-D-erythronate <=> 2-Oxo-3-hydroxy-4-phosphobutanoate. Reaction R04210. No gene is listed for this step.
Step 3: 2-Oxo-3-hydroxy-4-phosphobutanoate <=> O-Phospho-4-hydroxy-L-threonine. O-Phospho-4-hydroxy-L-threonine + 2-Oxoglutarate <=> 2-Oxo-3-hydroxy-4-phosphobutanoate + L-Glutamate (R05085, EC 2.6.1.52). Catalysed by phosphoserine aminotransferase: Hden_0549, Hden_2407.
Step 4: O-Phospho-4-hydroxy-L-threonine => 2-Amino-3-oxo-4-phosphonooxybutyrate. O-Phospho-4-hydroxy-L-threonine + NAD+ <=> 2-Amino-3-oxo-4-phosphonooxybutyrate + NADH + H+ (R05681, EC 1.1.1.262). Catalysed by 4-hydroxythreonine-4-phosphate dehydrogenase: Hden_1704.
Step 5: 2-Amino-3-oxo-4-phosphonooxybutyrate => 3-Amino-2-oxopropyl phosphate. 2-Amino-3-oxo-4-phosphonooxybutyrate <=> 3-Amino-2-oxopropyl phosphate + CO2 (R07406, EC 1.1.1.262). Catalysed by 4-hydroxythreonine-4-phosphate dehydrogenase: Hden_1704.
Step 6: 3-Amino-2-oxopropyl phosphate => Pyridoxine phosphate. 3-Amino-2-oxopropyl phosphate + 1-Deoxy-D-xylulose 5-phosphate <=> Pyridoxine phosphate + Orthophosphate + 2 H2O (R05838, EC 2.6.99.2). Catalysed by pyridoxine 5-phosphate synthase: Hden_2244.
Step 7: Pyridoxine phosphate => Pyridoxal phosphate. Pyridoxine phosphate + Oxygen <=> Hydrogen peroxide + Pyridoxal phosphate (R00278, EC 1.4.3.5). Catalysed by pyridoxamine 5'-phosphate oxidase: Hden_1892.

Further reactions:
O-Phospho-4-hydroxy-L-threonine => 4-Hydroxy-L-threonine. O-Phospho-4-hydroxy-L-threonine + H2O <=> 4-Hydroxy-L-threonine + Orthophosphate (R05086, EC 4.2.3.1). Catalysed by threonine synthase: Hden_2900.
Pyridoxine <=> Pyridoxal. Pyridoxine + NADP+ <=> Pyridoxal + NADPH + H+ (R01708, EC 1.1.1.65). Catalysed by pyridoxine 4-dehydrogenase: Hden_0056.
Pyridoxal => Pyridoxal phosphate. ATP + Pyridoxal <=> ADP + Pyridoxal phosphate (R00174, EC 2.7.1.35). Catalysed by pyridoxine kinase: Hden_3243.
Pyridoxine <=> Pyridoxal. Pyridoxine + Oxygen <=> Pyridoxal + Hydrogen peroxide (R01711, EC 1.4.3.5). Catalysed by pyridoxamine 5'-phosphate oxidase: Hden_1892.
Pyridoxine => Pyridoxine phosphate. ATP + Pyridoxine <=> ADP + Pyridoxine phosphate (R01909, EC 2.7.1.35). Catalysed by pyridoxine kinase: Hden_3243.
Pyridoxamine phosphate => Pyridoxal phosphate. Pyridoxamine phosphate + H2O + Oxygen <=> Pyridoxal phosphate + Ammonia + Hydrogen peroxide (R00277, EC 1.4.3.5). Catalysed by pyridoxamine 5'-phosphate oxidase: Hden_1892.
Pyridoxamine <=> Pyridoxal. Pyridoxamine + H2O + Oxygen <=> Pyridoxal + Ammonia + Hydrogen peroxide (R01710, EC 1.4.3.5). Catalysed by pyridoxamine 5'-phosphate oxidase: Hden_1892.
Pyridoxamine => Pyridoxamine phosphate. ATP + Pyridoxamine <=> ADP + Pyridoxamine phosphate (R02493, EC 2.7.1.35). Catalysed by pyridoxine kinase: Hden_3243.
